Riboflavin biosynthesis in Simonsiella muelleri ATCC 29453

Class: Cofactor biosynthesis. Proteins placed by automatic annotation (unreviewed entries).

Sub-pathway: 2-hydroxy-3-oxobutyl phosphate from D-ribulose 5-phosphate
Step 1 of 1: 3,4-dihydroxy-2-butanone-4-phosphate synthase (EC 4.1.99.12). Genes: ribB (HMPREF9021_01366, V9H889)
  D-ribulose 5-phosphate = (2S)-2-hydroxy-3-oxobutyl phosphate + formate + H(+) [RHEA:18457]

Sub-pathway: 5-amino-6-(D-ribitylamino)uracil from GTP
Step 1 of 4: GTP cyclohydrolase II (EC 3.5.4.25). Genes: ribA (HMPREF9021_00489, V9HMM7)
  GTP + 4 H2O = 2,5-diamino-6-hydroxy-4-(5-phosphoribosylamino)-pyrimidine + formate + 2 phosphate + 3 H(+) [RHEA:23704]
Step 2 of 4: diaminohydroxyphosphoribosylaminopyrimidine deaminase (EC 3.5.4.26); 5-amino-6-(5-phosphoribosylamino)uracil reductase (EC 1.1.1.193). Genes: HMPREF9021_00709 (V9HDD2)
  2,5-diamino-6-hydroxy-4-(5-phosphoribosylamino)-pyrimidine + H2O + H(+) = 5-amino-6-(5-phospho-D-ribosylamino)uracil + NH4(+) [RHEA:21868]
  5-amino-6-(5-phospho-D-ribitylamino)uracil + NADP(+) = 5-amino-6-(5-phospho-D-ribosylamino)uracil + NADPH + H(+) [RHEA:17845]

Sub-pathway: riboflavin from 2-hydroxy-3-oxobutyl phosphate and 5-amino-6-(D-ribitylamino)uracil
Step 1 of 2: 6,7-dimethyl-8-ribityllumazine synthase (EC 2.5.1.78). Genes: ribH (HMPREF9021_01183, V9HCG6)
  (2S)-2-hydroxy-3-oxobutyl phosphate + 5-amino-6-(D-ribitylamino)uracil = 6,7-dimethyl-8-(1-D-ribityl)lumazine + phosphate + 2 H2O + H(+) [RHEA:26152]
